Organism: Tsuneonella dongtanensis. Proteins placed by automatic annotation (unreviewed entries).

Member: preQ1 synthase (EC 1.7.1.13). Genes: queF (A6F68_01530, A0A1B2ADB6)
  7-aminomethyl-7-carbaguanine + 2 NADP(+) = 7-cyano-7-carbaguanine + 2 NADPH + 3 H(+) [RHEA:13409]
Member: tRNA-guanosine(34) preQ1 transglycosylase (EC 2.4.2.29). Genes: tgt (A6F68_02118, A0A1B2AEN6)
  7-aminomethyl-7-carbaguanine + guanosine(34) in tRNA = 7-aminomethyl-7-carbaguanosine(34) in tRNA + guanine [RHEA:24104]
Member: S-adenosylmethionine:tRNA ribosyltransferase-isomerase (EC 2.4.99.17). Genes: queA (A6F68_02112, A0A1B2AEN9)
  7-aminomethyl-7-carbaguanosine(34) in tRNA + S-adenosyl-L-methionine = epoxyqueuosine(34) in tRNA + adenine + L-methionine + 2 H(+) [RHEA:32155]
Member: epoxyqueuosine reductase (EC 1.17.99.6). Genes: queG (A6F68_00374, A0A1B2A9S4)
  epoxyqueuosine(34) in tRNA + AH2 = queuosine(34) in tRNA + A + H2O [RHEA:32159]

Pathway: tRNA-queuosine biosynthesis (trna modification) in Tsuneonella dongtanensis.
